L-tyrosine degradation III in Desmarestia herbacea
Subsystem of 16bestgem Desmarestia herbacea MALE, a genome-scale metabolic model of Desmarestia herbacea. It holds 3 reactions and 17 genes.

1. 4-Hydroxyphenylethanol:NAD+ oxidoreductase
   H+ + (4-hydroxyphenyl)acetaldehyde + NADH => 4-tyrosol + NAD+  (cytosol)
   Genes: (D_herbacea_M_contig260_7031_1 and D_herbacea_M_contig260_7029_1 and D_herbacea_M_contig260_7030_1) or (D_herbacea_M_contig74_14569_1) or (D_herbacea_M_contig20_5119_1) or (D_herbacea_M_contig700_14295_1 and D_herbacea_M_contig700_14294_1)

2. L-tyrosine:pyruvate aminotransferase
   L-tyrosine + pyruvate <=> 3-(4-hydroxyphenyl)pyruvate + L-alanine  (cytosol)
   Genes: (D_herbacea_M_contig78_14772_1) or (D_herbacea_M_contig28_7608_1)

3. L-Tyrosine:2-oxoglutarate aminotransferase
   L-tyrosine + 2-oxoglutarate <=> 3-(4-hydroxyphenyl)pyruvate + L-glutamate  (cytosol)
   Genes: (D_herbacea_M_contig15_2864_1) or (D_herbacea_M_contig74_14529_1) or (D_herbacea_M_contig392_9999_1) or (D_herbacea_M_contig4_10224_1 and D_herbacea_M_contig4_10222_1 and D_herbacea_M_contig4_10225_1) or (D_herbacea_M_contig91_15781_1) or (D_herbacea_M_contig4_10224_1) or (D_herbacea_M_contig27_7323_1) or (D_herbacea_M_contig4_10222_1)

Genes: D_herbacea_M_contig260_7031_1, D_herbacea_M_contig260_7029_1, D_herbacea_M_contig260_7030_1, D_herbacea_M_contig74_14569_1, D_herbacea_M_contig20_5119_1, D_herbacea_M_contig700_14295_1, D_herbacea_M_contig700_14294_1, D_herbacea_M_contig78_14772_1, D_herbacea_M_contig28_7608_1, D_herbacea_M_contig15_2864_1, D_herbacea_M_contig74_14529_1, D_herbacea_M_contig392_9999_1, D_herbacea_M_contig4_10224_1, D_herbacea_M_contig4_10222_1, D_herbacea_M_contig4_10225_1, D_herbacea_M_contig91_15781_1, D_herbacea_M_contig27_7323_1